Lipids in Roseisalinus antarcticus CECT 7023
Subsystem of EMBL GEMs Roseisalinus antarcticus CECT 7023, a genome-scale metabolic model of Roseisalinus antarcticus CECT 7023. It holds 6 reactions and 3 genes.
The model file names no subsystems; reactions are grouped by the subsystem or pathway that their identifiers have in BiGG, VMH, KEGG or MetaCyc, so a group may be only a fragment of its pathway.

1. Acetyl CoA C acyltransferase  decanoyl CoA (ACACT5r_1), EC 2.3.1.16
   Acetyl-CoA + Decanoyl CoA <=> 3-Oxododecanoyl-CoA + CoA  (cytosol)

2. Acetyl CoA C acyltransferase  dodecanoyl CoA (ACACT6r_1)
   Acetyl-CoA + Dodecanoyl CoA n C120CoA <=> 3-Oxotetradecanoyl-CoA + CoA  (cytosol)

3. Acyl CoA dehydrogenase  2 methylbutnoyl CoA (ACOAD20), EC 1.3.99.2
   O2 + 2 2-Methylbutanoyl-CoA => 2 H2O + 2 Trans-2-Methylbut-2-enoyl-CoA  (cytosol)
   Genes: WP_085878726.1

4. Acyl CoA dehydrogenase  decanoyl CoA (ACOAD4_1), EC 1.1.1, 1.3.99.3
   NAD+ + Decanoyl CoA <=> Trans-Dec-2-enoyl-CoA + H+ + NADH  (cytosol)
   Genes: WP_085878726.1

5. Acyl CoA dehydrogenase  dodecanoyl CoA (ACOAD5_1)
   NAD+ + Dodecanoyl CoA n C120CoA <=> H+ + NADH + Trans Dodec 2 enoyl CoA  (cytosol)
   Genes: WP_085878726.1

6. B-ketoacyl synthetase (n-C14:0) (KAS2), EC 2.3.1.41
   Acetyl-CoA + 17 H+ + 6 Malonyl-CoA + 12 NADPH => 6 CO2 + 7 CoA + 5 H2O + 12 NADP+ + Tetradecanoate (n-C14:0)  (cytosol)
   Genes: WP_085877429.1 and WP_085879434.1

Genes: WP_085878726.1, WP_085877429.1, WP_085879434.1